MapMan bin: Carbohydrate metabolism > starch metabolism > degradation > hydrolysis and phosphorolysis > plastidial alpha-glucan phosphorylase
Species: Oryza brachyantha
Database: MapMan bin assignment (PLAZA 5.0)
Identifier: 3.2.3.3.4
Parent bin: Carbohydrate metabolism > starch metabolism > degradation > hydrolysis and phosphorolysis

Genes assigned to this bin (1):
- LOC102719758 (alpha-1,4 glucan phosphorylase L isozyme, chloroplastic/amyloplastic)
